Pathway: Protein processing in endoplasmic reticulum - Methanococcus maripaludis OS7
KEGG pathway mmao04141
Organism: Methanococcus maripaludis OS7 (Prokaryotes > Archaea > Methanobacteriota > Methanococcus)
The steps and any description are KEGG's general ones. This genome's genes are matched to them by orthology.
Class: Genetic Information Processing > Folding, sorting and degradation

The endoplasmic reticulum (ER) is a subcellular organelle where proteins are folded with the help of lumenal chaperones. Newly synthesized peptides enter the ER via the sec61 pore and are glycosylated. Correctly folded proteins are packaged into transport vesicles that shuttle them to the Golgi complex. Misfolded proteins are retained within the ER lumen in complex with molecular chaperones. Proteins that are terminally misfolded bind to BiP and are directed toward degradation through the proteasome in a process called ER-associated degradation (ERAD). Accumulation of misfolded proteins in the ER causes ER stress and activates a signaling pathway called the unfolded protein response (UPR). In certain severe situations, however, the protective mechanisms activated by the UPR are not sufficient to restore normal ER function and cells die by apoptosis.

Genes:
* secE (MMOS7_15420): preprotein translocase subunit SecE [K07342]
* MMOS7_02070: CDC48 cell division cycle protein [K13525]
* MMOS7_07300: small heat shock protein [K13993]
* eif2a (MMOS7_18220): translation initiation factor 2 subunit alpha [K03237]
